Organism: Hebeloma cylindrosporum. Proteins placed by automatic annotation (unreviewed entries).

Member: cytochrome-c oxidase (EC 7.1.1.9). Genes: M413DRAFT_20813 (A0A0C2Y242)
  4 Fe(II)-[cytochrome c] + O2 + 8 H(+)(in) = 4 Fe(III)-[cytochrome c] + 2 H2O + 4 H(+)(out) [RHEA:11436]
Other members. Genes: M413DRAFT_445787 (A0A0C2XTP4), M413DRAFT_30360 (A0A0C3C1V4), M413DRAFT_441358 (A0A0C3CQ97)

Pathway: oxidative phosphorylation (energy metabolism) in Hebeloma cylindrosporum.
